Pathway: Bacterial secretion system - Methylibium sp. Pch-M
KEGG pathway metp03070
Organism: Methylibium sp. Pch-M (Prokaryotes > Bacteria > Betaproteobacteria > Methylibium)
Derived from the reference map by orthology, which does not show that the pathway is active here.
Only part of this genome's gene assignments is listed here.
Class: Environmental Information Processing > Membrane transport

[Genes]
gspD (C1M51_05295): general secretion pathway protein D [K02453]
C1M51_04900: type II secretion system protein E [K02454; EC 7.4.2.8]
gspE (C1M51_05300): type II secretion system protein GspE [K02454; EC 7.4.2.8]
gspF (C1M51_05305): general secretion pathway protein F [K02455]
gspG (C1M51_05255): general secretion pathway protein G [K02456]
gspH (C1M51_05260): general secretion pathway protein H [K02457]
gspI (C1M51_05265): general secretion pathway protein I [K02458]
C1M51_03255: preprotein translocase subunit SecA [K03070; EC 7.4.2.8]
secD (C1M51_10575): preprotein translocase subunit SecD [K03072]
C1M51_05720: signal recognition particle protein [K03106; EC 3.6.5.4]
tatB (C1M51_13260): sec-independent protein translocase protein TatB [K03117]
tatC (C1M51_13265): sec-independent protein translocase protein TatC [K03118]
C1M51_16570: HlyD family type I secretion periplasmic adaptor subunit [K11003]
C1M51_16565: type I secretion system permease/ATPase [K11004]
C1M51_04045: channel protein TolC [K12340]
C1M51_14740: type I secretion protein TolC [K12340]
